A KEGG organism pathway
Organism: Corynebacterium hansenii (Prokaryotes > Bacteria > Actinomycetota > Corynebacterium)
The steps and any description are KEGG's general ones. This genome's genes are matched to them by orthology.

## Reactions
  Dolichyl phosphate D-mannose + [Protein]-L-serine => (Man)1 (Ser/Thr)1. Dolichyl phosphate D-mannose + [Protein]-L-serine <=> Dolichyl phosphate + G13027 (R07620, EC 2.4.1.109). Catalysed by dolichyl-phosphate-mannose-protein mannosyltransferase: pmt (CHAN_11015).

This pathway is Mannose type O-glycan biosynthesis - Corynebacterium hansenii.
KEGG pathway chan00515
Class: Metabolism > Glycan biosynthesis and metabolism
